Organism: Moorella thermoacetica DSM 2955, genome GCF_001267435.1 (Clostridia); 7 of 12 orthologous groups of one pathway present.

- MetL1, Aspartate kinase (COG0527; EC 2.7.2.4): MOTHA_RS05470 (WP_011392581.1, 413 aa), MOTHA_RS06725 (WP_011392817.1, 405 aa)
  L-aspartate + ATP = 4-phospho-L-aspartate + ADP
- Asd, Aspartate-semialdehyde dehydrogenase (COG0136; EC 1.2.1.11): MOTHA_RS05465 (WP_011392580.1, 335 aa)
  L-aspartate 4-semialdehyde + phosphate + NADP(+) = 4-phospho-L-aspartate + NADPH + H(+)
- DapA, 4-hydroxy-tetrahydrodipicolinate synthase (COG0329; EC 4.3.3.7): MOTHA_RS03330 (WP_011392167.1, 314 aa), MOTHA_RS05475 (WP_011392582.1, 292 aa)
  L-aspartate 4-semialdehyde + pyruvate = (2S,4S)-4-hydroxy-2,3,4,5-tetrahydrodipicolinate + H2O + H(+)
- DapB, 4-hydroxy-tetrahydrodipicolinate reductase (COG0289; EC 1.17.1.8): MOTHA_RS05450 (WP_249040643.1, 278 aa)
  (1) (S)-2,3,4,5-tetrahydrodipicolinate + NAD(+) + H2O = (2S,4S)-4-hydroxy-2,3,4,5-tetrahydrodipicolinate + NADH + H(+). (2) (S)-2,3,4,5-tetrahydrodipicolinate + NADP(+) + H2O = (2S,4S)-4-hydroxy-2,3,4,5-tetrahydrodipicolinate + NADPH + H(+)
- AbgB, N-acetyldiaminopimelate deacetylase (COG1473; EC 3.5.1.47): MOTHA_RS10130 (WP_011393460.1, 396 aa), MOTHA_RS11845 (WP_011393775.1, 395 aa)
  N-acetyl-(2S,6S)-2,6-diaminopimelate + H2O = (2S,6S)-2,6-diaminopimelate + acetate
- DapF, Diaminopimelate epimerase (COG0253; EC 5.1.1.7): MOTHA_RS04580 (WP_176553535.1, 274 aa)
  (2S,6S)-2,6-diaminopimelate = meso-2,6-diaminopimelate
- LysA, Diaminopimelate decarboxylase (COG0019; EC 4.1.1.20): MOTHA_RS07035 (WP_053094818.1, 440 aa)
  meso-2,6-diaminopimelate + H(+) = L-lysine + CO2
Not found in this genome: DapD (COG2171), ARO8 (COG1167), LysX (COG0189), Lys2b (COG3320), Saccharopine reductase (COG1748)

Pathway or system: Lysine biosynthesis.
